Galactose metabolism - Leucobacter denitrificans
KEGG pathway ldn00052
Organism: Leucobacter denitrificans (Prokaryotes > Bacteria > Actinomycetota > Leucobacter)
The steps and any description are KEGG's general ones. This genome's genes are matched to them by orthology.
Class: Metabolism > Carbohydrate metabolism

## UDP-Galf biosynthesis, UDP-Glc => UDP-Galf (module M01004, complete in this genome)
Step 1: UDP-glucose <=> UDP-alpha-D-galactose (R00291, EC 5.1.3.2). Catalysed by UDP-glucose 4-epimerase: galE (H9L06_09085).
Step 2: UDP-alpha-D-galactose <=> UDP-alpha-D-galactofuranose (R00505, EC 5.4.99.9). Catalysed by UDP-galactopyranose mutase: glf (H9L06_09230).

## Further reactions
* D-Tagatose 6-phosphate <=> D-Tagatose 1,6-bisphosphate. D-Tagatose 6-phosphate + ATP <=> D-Tagatose 1,6-bisphosphate + ADP (R03236, EC 2.7.1.11). Catalysed by ATP-dependent phosphofructokinase / diphosphate-dependent phosphofructokinase: H9L06_10075.
* D-Glucose 1-phosphate <=> UDP-glucose. UTP + D-Glucose 1-phosphate <=> Diphosphate + UDP-glucose (R00289, EC 2.7.7.9). Catalysed by UTP--glucose-1-phosphate uridylyltransferase: H9L06_09925.
* D-Glucose 1-phosphate <=> alpha-D-Glucose 6-phosphate (R00959, EC 5.4.2.2). Catalysed by phosphoglucomutase: H9L06_07145.

## Modules complete in this genome
* UDP-Galf biosynthesis, UDP-Glc => UDP-Galf (M01004)
